Glutathione metabolism in Bordetella genomosp. 4

Class: Sulfur metabolism. Proteins placed by automatic annotation (unreviewed entries).

Member: glutathione gamma-glutamate hydrolase (EC 3.4.19.13); gamma-glutamyltransferase (EC 2.3.2.2). Genes: CAL20_10560 (A0A261U2X6), CAL20_04780 (A0A261UCJ7)
  glutathione + H2O = L-cysteinylglycine + L-glutamate [RHEA:28807]
  an N-terminal (5-L-glutamyl)-[peptide] + an alpha-amino acid = 5-L-glutamyl amino acid + an N-terminal L-alpha-aminoacyl-[peptide] [RHEA:23904]
  an S-substituted glutathione + H2O = an S-substituted L-cysteinylglycine + L-glutamate [RHEA:59468]
